AMP biosynthesis via de novo pathway in Cohnella pontilimi

Class: Purine metabolism. Proteins placed by automatic annotation (unreviewed entries).

Sub-pathway: AMP from IMP
Step 1 of 2: adenylosuccinate synthase (EC 6.3.4.4). Genes: purA (E5161_10960, A0A4U0FAH0)
  IMP + L-aspartate + GTP = N(6)-(1,2-dicarboxyethyl)-AMP + GDP + phosphate + 2 H(+) [RHEA:15753]
Step 2 of 2: adenylosuccinate lyase (EC 4.3.2.2). Genes: purB (E5161_10270, A0A4U0FCC0)
  (2S)-2-[5-amino-1-(5-phospho-beta-D-ribosyl)imidazole-4-carboxamido]succinate = 5-amino-1-(5-phospho-beta-D-ribosyl)imidazole-4-carboxamide + fumarate [RHEA:23920]
  N(6)-(1,2-dicarboxyethyl)-AMP = fumarate + AMP [RHEA:16853]
